One subsystem of AGORA2 Prevotella sp C561, a genome-scale metabolic model of Prevotella sp C561, version 2.01: 18 reactions and 4 genes.
Reactions are grouped by the subsystem they have in other AGORA2 strains.

1. Hydrolysis of L-alanyl-L-aspartate, EC 3.4.11.23
   L-alanyl-L-aspartate + H2O <=> L-alanine + L-aspartate  (cytoplasm)
   Genes: HMPREF0666_RS02325 or HMPREF0666_RS10900 or HMPREF0666_RS06275 or HMPREF0666_RS02410

2. Hydrolysis of L-alanyl-L-glutamine, EC 3.4.11.23
   L-alanyl-L-glutamine + H2O <=> L-alanine + L-glutamine  (cytoplasm)
   Genes: HMPREF0666_RS02325 or HMPREF0666_RS10900 or HMPREF0666_RS06275 or HMPREF0666_RS02410

3. Hydrolysis of L-alanyl-L-glutamate, EC 3.4.11.23
   L-alanyl-L-glutamate + H2O <=> L-alanine + L-glutamate  (cytoplasm)
   Genes: HMPREF0666_RS02325 or HMPREF0666_RS10900 or HMPREF0666_RS06275 or HMPREF0666_RS02410

4. Hydrolysis of L-alanylglycine, EC 3.4.11.23
   L-alanylglycine + H2O <=> L-alanine + Glycine  (cytoplasm)
   Genes: HMPREF0666_RS02325 or HMPREF0666_RS10900 or HMPREF0666_RS02410 or HMPREF0666_RS06275

5. Hydrolysis of L-alanyl-L-histidine, EC 3.4.11.23
   L-alanyl-L-histidine + H2O <=> L-alanine + L-histidine  (cytoplasm)
   Genes: HMPREF0666_RS10900 or HMPREF0666_RS02325 or HMPREF0666_RS06275 or HMPREF0666_RS02410

6. Hydrolysis of L-alanyl-L-leucine, EC 3.4.11.23
   L-alanyl-L-leucine + H2O <=> L-alanine + L-leucine  (cytoplasm)
   Genes: HMPREF0666_RS10900 or HMPREF0666_RS02325 or HMPREF0666_RS02410 or HMPREF0666_RS06275

7. Hydrolysis of L-alanyl-L-threonine, EC 3.4.11.23
   L-alanyl-L-threonine + H2O <=> L-alanine + L-threonine  (cytoplasm)
   Genes: HMPREF0666_RS10900 or HMPREF0666_RS02325 or HMPREF0666_RS06275 or HMPREF0666_RS02410

8. Hydrolysis of L-methionyl-L-alanine, EC 3.4.11.23
   H2O + L-methionyl-L-alanine <=> L-alanine + L-methionine  (cytoplasm)
   Genes: HMPREF0666_RS02325 or HMPREF0666_RS10900 or HMPREF0666_RS06275 or HMPREF0666_RS02410

9. Hydrolysis of Glycyl-L-methionine, EC 3.4.11.23
   Glycyl-L-methionine + H2O <=> Glycine + L-methionine  (cytoplasm)
   Genes: HMPREF0666_RS10900 or HMPREF0666_RS02325 or HMPREF0666_RS02410 or HMPREF0666_RS06275

10. Hydrolysis of Glycyl-L-asparagine, EC 3.4.11.23
   Glycyl-L-asparagine + H2O <=> L-asparagine + Glycine  (cytoplasm)
   Genes: HMPREF0666_RS02325 or HMPREF0666_RS10900 or HMPREF0666_RS02410 or HMPREF0666_RS06275

11. Hydrolysis of Glycyl-L-aspartate, EC 3.4.11.23
   Glycyl-L-aspartate + H2O <=> L-aspartate + Glycine  (cytoplasm)
   Genes: HMPREF0666_RS02325 or HMPREF0666_RS10900 or HMPREF0666_RS06275 or HMPREF0666_RS02410

12. Hydrolysis of Glycyl-L-glutamine, EC 3.4.11.23
   Glycyl-L-glutamine + H2O <=> L-glutamine + Glycine  (cytoplasm)
   Genes: HMPREF0666_RS10900 or HMPREF0666_RS02325 or HMPREF0666_RS06275 or HMPREF0666_RS02410

13. Hydrolysis of Glycyl-L-glutamate, EC 3.4.11.23
   Glycyl-L-glutamate + H2O <=> L-glutamate + Glycine  (cytoplasm)
   Genes: HMPREF0666_RS10900 or HMPREF0666_RS02325 or HMPREF0666_RS02410 or HMPREF0666_RS06275

14. Hydrolysis of Glycylleucine, EC 3.4.11.2
   Glycylleucine + H2O <=> Glycine + L-leucine  (cytoplasm)
   Genes: HMPREF0666_RS02325 or HMPREF0666_RS10900 or HMPREF0666_RS02410 or HMPREF0666_RS06275

15. Hydrolysis of Glycylphenylalanine, EC 3.4.11.2
   Glycylphenylalanine + H2O <=> Glycine + L-phenylalanine  (cytoplasm)
   Genes: HMPREF0666_RS10900 or HMPREF0666_RS02325 or HMPREF0666_RS02410 or HMPREF0666_RS06275

16. Hydrolysis of Prolylglycine, EC 3.4.13.18
   Glycylproline + H2O <=> Glycine + L-proline  (cytoplasm)
   Genes: HMPREF0666_RS10900 or HMPREF0666_RS02325 or HMPREF0666_RS06275 or HMPREF0666_RS02410

17. Hydrolysis of Glycyl-L-tyrosine, EC 3.4.11.23
   Glycyl-L-tyrosine + H2O <=> Glycine + L-tyrosine  (cytoplasm)
   Genes: HMPREF0666_RS10900 or HMPREF0666_RS02325 or HMPREF0666_RS06275 or HMPREF0666_RS02410

18. Gly-Cys aminopeptidase
   Gly-Cys + H2O => L-cysteine + Glycine  (cytoplasm)
   Genes: HMPREF0666_RS10900 or HMPREF0666_RS02325 or HMPREF0666_RS06275 or HMPREF0666_RS02410

Subsystem: Peptide metabolism